Isopentenyl diphosphate biosynthesis via DXP pathway in Tenebrionibacter intestinalis

Class: Isoprenoid biosynthesis. Proteins placed by automatic annotation (unreviewed entries).

Sub-pathway: isopentenyl diphosphate from 1-deoxy-D-xylulose 5-phosphate
Step 1 of 6: 1-deoxy-D-xylulose-5-phosphate reductoisomerase (EC 1.1.1.267). Genes: ispC (JJB97_01590, A0A8K0V2A4)
  2-C-methyl-D-erythritol 4-phosphate + NADP(+) = 1-deoxy-D-xylulose 5-phosphate + NADPH + H(+) [RHEA:13717]
Step 2 of 6: 2-C-methyl-D-erythritol 4-phosphate cytidylyltransferase (EC 2.7.7.60). Genes: ispD (JJB97_10635, A0A8K0V2C8)
  2-C-methyl-D-erythritol 4-phosphate + CTP + H(+) = 4-CDP-2-C-methyl-D-erythritol + diphosphate [RHEA:13429]
Step 3 of 6: 4-(cytidine 5'-diphospho)-2-C-methyl-D-erythritol kinase (EC 2.7.1.148). Genes: ispE (JJB97_00745, A0A8K0XVH8)
  4-CDP-2-C-methyl-D-erythritol + ATP = 4-CDP-2-C-methyl-D-erythritol 2-phosphate + ADP + H(+) [RHEA:18437]
Step 4 of 6: 2-C-methyl-D-erythritol 2,4-cyclodiphosphate synthase (EC 4.6.1.12). Genes: ispF (JJB97_10640, A0A8K0V2F2)
  4-CDP-2-C-methyl-D-erythritol 2-phosphate = 2-C-methyl-D-erythritol 2,4-cyclic diphosphate + CMP [RHEA:23864]
Step 5 of 6: (E)-4-hydroxy-3-methylbut-2-enyl-diphosphate synthase (flavodoxin) (EC 1.17.7.3). Genes: ispG (JJB97_11995, A0A8K0V6I1)
  (2E)-4-hydroxy-3-methylbut-2-enyl diphosphate + oxidized [flavodoxin] + H2O + 2 H(+) = 2-C-methyl-D-erythritol 2,4-cyclic diphosphate + reduced [flavodoxin] [RHEA:43604]
Step 6 of 6: 4-hydroxy-3-methylbut-2-enyl diphosphate reductase (EC 1.17.7.4). Genes: ispH (JJB97_14615, A0A8K0XYC2)
  isopentenyl diphosphate + 2 oxidized [2Fe-2S]-[ferredoxin] + H2O = (2E)-4-hydroxy-3-methylbut-2-enyl diphosphate + 2 reduced [2Fe-2S]-[ferredoxin] + 2 H(+) [RHEA:24488]
  dimethylallyl diphosphate + 2 oxidized [2Fe-2S]-[ferredoxin] + H2O = (2E)-4-hydroxy-3-methylbut-2-enyl diphosphate + 2 reduced [2Fe-2S]-[ferredoxin] + 2 H(+) [RHEA:24825]
